Tryptophan metabolism in Candidatus Babela massiliensis
Subsystem of KBase model GCF_000513475.1, a genome-scale metabolic model of Candidatus Babela massiliensis. It holds 3 reactions.
The model file names no subsystems; reactions are grouped by the subsystem or pathway that their identifiers have in BiGG, VMH, KEGG or MetaCyc, so a group may be only a fragment of its pathway.

1. L-Kynurenine hydrolase, EC 3.7.1.3
   L-Alanine + H+ + Anthranilate -> H2O + L-Kynurenine  (cytosol)

2. N-Formyl-L-kynurenine amidohydrolase, EC 3.5.1.9
   Formate + H+ + L-Kynurenine -> H2O + N-Formylkynurenine  (cytosol)

3. L-tryptophan:oxygen 2,3-oxidoreductase (decyclizing), EC 1.13.11.11, 1.13.11.52
   N-Formylkynurenine -> O2 + L-Tryptophan  (cytosol)